Thiamine metabolism in Ruminococcus torques L2 14
Subsystem of AGORA2 Ruminococcus torques L2 14, a genome-scale metabolic model of Ruminococcus torques L2 14, version 2.01. It holds 12 reactions and 19 genes.

reaction | equation | compartment | EC | gene rule | PMID
4-amino-5-hydroxymethyl-2-methylpyrimidine synthetase | 5-amino-1-(5-phospho-D-ribosyl)imidazole + H2O => 4-Amino-5-hydroxymethyl-2-methylpyrimidine + glycolaldehyde + 0.5 O2 + phosphate | cytosol | - | 657313.3.peg.2477 | -
hydroxymethylpyrimidine kinase (ATP) | 4-Amino-5-hydroxymethyl-2-methylpyrimidine + ATP => 4-Amino-2-methyl-5-phosphomethylpyrimidine + ADP + H+ | cytosol | 2.7.1.49 | 657313.3.peg.756 | -
phosphomethylpyrimidine kinase | 4-Amino-2-methyl-5-phosphomethylpyrimidine + ATP => 2-Methyl-4-amino-5-hydroxymethylpyrimidine diphosphate + ADP | cytosol | 2.7.4.7 | 657313.3.756_18.peg | -
thiamine-phosphate diphosphorylase | 2-Methyl-4-amino-5-hydroxymethylpyrimidine diphosphate + 4-Methyl-5-(2-phosphoethyl)-thiazole + H+ => Diphosphate + Thiamin monophosphate | cytosol | 2.5.1.3 | 657313.3.peg.2413 or 657313.3.peg.856 | -
Thiamine-phosphate diphosphorylase | 2-Methyl-4-amino-5-hydroxymethylpyrimidine diphosphate + 4-Methyl-5-[2-(phosphonooxy)ethyl]-1,3-thiazole-2-carboxylate + 2 H+ <=> CO2 + Diphosphate + Thiamin monophosphate | cytosol | - | 657313.3.856_5.peg | -
4-amino-2-methyl-5-phosphomethylpyrimidine synthetase | 5-amino-1-(5-phospho-D-ribosyl)imidazole + H2O + NAD+ => 4-Amino-2-methyl-5-phosphomethylpyrimidine + 2 Formate + 3 H+ + NADH | cytosol | - | 657313.3.peg.2477 | -
4-amino-2-methyl-5-phosphomethylpyrimidine synthetase | 5-amino-1-(5-phospho-D-ribosyl)imidazole + S-Adenosyl-L-methionine => 4-Amino-2-methyl-5-phosphomethylpyrimidine + carbon monoxide + 5-Deoxyadenosine + Formate + 2 H+ + L-methionine | cytosol | - | 657313.3.2477_16.peg | -
hydroxyethylthiazole kinase | 4-Methyl-5-(2-hydroxyethyl)-thiazole + ATP => 4-Methyl-5-(2-phosphoethyl)-thiazole + ADP + H+ | cytosol | 2.7.1.50 | 657313.3.peg.857 | -
tRNA uracil 4-sulfurtransferase | Adenylyl-[ThiS protein] + S-sulfanylcysteine-[IscS protein] + NADPH <=> AMP + HS-[IscS protein] + NADP+ + Thiocarboxy-[ThiS protein] | cytosol | - | 657313.3.1356_15.peg | -
Thiazole synthase | 1-deoxy-D-xylulose 5-phosphate + Iminoglycine + Thiocarboxy-[ThiS protein] <=> 2-[(2R,5Z)-2-Carboxy-4-methylthiazol-5(2H)-ylidene]ethyl phosphate + 2 H2O + H+ + [ThiS protein] | cytosol | - | 657313.3.2411.peg | -
thiazole phosphate synthesis | ATP + L-cysteine + 1-deoxy-D-xylulose 5-phosphate + L-tyrosine => 4-Hydroxy-benzyl alcohol + 4-Methyl-5-(2-phosphoethyl)-thiazole + L-alanine + AMP + CO2 + H2O + H+ + Diphosphate | cytosol | - | (657313.3.peg.1355 and 657313.3.peg.1356 and 657313.3.peg.2409 and 657313.3.peg.2410 and 657313.3.peg.2411 and 657313.3.peg.2412 and 657313.3.peg.668) or (657313.3.peg.1356 and 657313.3.peg.1568 and 657313.3.peg.2409 and 657313.3.peg.2410 and 657313.3.peg.2411 and 657313.3.peg.2412) | -
Thiamin Pyrophosphokinase (Ec 2.7.6.2) | ATP + Thiamin => AMP + H+ + Thiamine diphosphate | cytosol | 2.7.6.2 | 657313.3.peg.729 | -